Organism: Methylovirgula ligni. Proteins placed by automatic annotation (unreviewed entries).

Sub-pathway: XMP from IMP
Step 1 of 1: IMP dehydrogenase (EC 1.1.1.205). Genes: guaB (DES32_2968, A0A3D9YRJ3)
  IMP + NAD(+) + H2O = XMP + NADH + H(+) [RHEA:11708]

Pathway: XMP biosynthesis via de novo pathway (purine metabolism) in Methylovirgula ligni.
